Root structure development

Organism: Chondrus crispus
Source: Plant Reactome R-CCR-9640032; GO: root development (GO:0048364)

Inferred computationally, by protein orthology, from the curated rice pathway; names of forms and residue numbers follow that pathway's proteins.

Parent pathway: Vegetative structure development
Sub-pathways:
- Primary root development
- Root elongation

Participating genes (sub-pathways included) (5): CHC_T00001157001, CHC_T00001336001, CHC_T00008579001, CHC_T00009267001, CHC_T00009379001